Cobalamine/B12 biosynthesis in Sphingomonas taxi ATCC 55669

Genome GCF_000764535.1 (Alphaproteobacteria); 19 of 24 orthologous groups present.

- CysG, Uroporphyrinogen-III C-methyltransferase (COG0007; EC 2.1.1.107): MC45_RS04500 (WP_081974328.1, 266 aa), MC45_RS07045 (WP_052075550.1, 276 aa), MC45_RS16155 (WP_038665359.1, 240 aa)
- CobF, Precorrin-2 methylase (COG2243; EC 2.1.1.130): MC45_RS16150 (WP_038665356.1, 255 aa), MC45_RS16190 (WP_038665380.1, 241 aa)
- CobJ, Precorrin-3B methylase (COG1010; EC 2.1.1.131): MC45_RS16185 (WP_038665377.1, 250 aa)
- CobM, Precorrin-4 methylase (COG2875; EC 2.1.1.133;EC 2.1.1.271): MC45_RS16165 (WP_038665366.1, 262 aa)
- CobK, Precorrin-6x reductase (COG2099; EC 1.3.1.54): MC45_RS16180 (WP_038665374.1, 248 aa)
- CobL, Precorrin-6B methylase 1 (COG2241; EC 2.1.1.132): MC45_RS16175 (WP_038665371.1, 400 aa)
- CobL, Precorrin-6B methylase 2 (COG2242; EC 2.1.1.132): MC45_RS16175 (WP_038665371.1, 400 aa)
- CobH, Precorrin-8X methylmutase CbiC/CobH (COG2082; EC 5.4.99.61): MC45_RS16195 (WP_038665383.1, 209 aa)
- CobB, Cobyrinic acid a,c-diamide synthase (COG1797; EC 6.3.5.9;EC6.3.5.11): MC45_RS16160 (WP_038665362.1, 439 aa)
- CobN, Cobalamin biosynthesis protein CobN, Mg-chelatase (COG1429; EC 6.6.1.2): MC45_RS16205 (WP_038665389.1, 1084 aa)
- CobT2, Cobalamin biosynthesis cobaltochelatase CobT subunit (COG4547; EC 6.6.1.2): MC45_RS09550 (WP_038662312.1, 608 aa)
- BtuR, ATP:corrinoid adenosyltransferase (COG2109; EC 2.5.1.17): MC45_RS17075 (WP_038665738.1, 200 aa)
- PduO, Cob(II)alamin adenosyltransferase (COG2096; EC 2.5.1.17): MC45_RS13970 (WP_038664356.1, 182 aa)
- CobQ, Cobyric acid synthase (COG1492; EC 6.3.5.10): MC45_RS17100 (WP_038665750.1, 484 aa)
- CbiB, Cobalamin biosynthesis protein CobD/CbiB (COG1270; EC 6.3.1.10): MC45_RS17095 (WP_245640767.1, 303 aa)
- CobY, GTP:adenosylcobinamide-phosphate guanylyltransferase (COG2266; EC 2.7.7.62): MC45_RS10470 (WP_038667130.1, 249 aa)
- CobU, Adenosyl cobinamide kinase/adenosyl cobinamide phosphate guanylyltransferase (COG2087; EC 2.7.7.62;EC 2.7.1.156): MC45_RS17060 (WP_038667834.1, 173 aa)
- CobS, Cobalamin synthase CobS (adenosylcobinamide-GDP ribazoletransferase) (COG0368; EC 2.7.8.26): MC45_RS17110 (WP_038665756.1, 253 aa)
- CobT, NaMN:DMB phosphoribosyltransferase (COG2038; EC 2.4.2.21): MC45_RS17105 (WP_038665753.1, 338 aa)
Not found in this genome: CbiK (COG4822), SirB (COG2138), CbiG (COG2073), CbiD (COG1903), CbiZ (COG1865)
